EMBL GEMs Lysinibacillus manganicus DSM 26584: Nucleotide Metabolism
Organism: Lysinibacillus manganicus DSM 26584
6 reactions and 5 genes.
The model file names no subsystems; reactions are grouped by the subsystem or pathway that their identifiers have in BiGG, VMH, KEGG or MetaCyc, so a group may be only a fragment of its pathway.

1. Adenylate kinase (Inorganic triphosphate) (ADK2), EC 2.7.4.3
   AMP + Inorganic triphosphate ⇌ ADP + Diphosphate  (cytosol)
   Genes: WP_036183094.1

2. CMP deaminase (CMPDAi), EC 3.5.4.12
   CMP + H+ + H2O → Ammonium + UMP  (cytosol)
   Genes: WP_036186315.1

3. CTP synthase  NH3 (CTPS1), EC 6.3.4.2
   ATP + Ammonium + UTP → ADP + CTP + 2 H+ + Phosphate  (cytosol)
   Genes: WP_036182348.1

4. 5-Methylcytosine aminohydrolase (MCSNAH), EC 3.5.4.1
   H+ + H2O + 5-Methylcytosine ⇌ Ammonium + Thymine  (cytosol)
   Genes: WP_036189784.1

5. Nicotinamide adenine dinucleotide phosphate cyclase (NADPC)
   NADP+ → NMN + 3',5'-cyclic adenosine monophosphate-2'-phosphate  (cytosol)
   Genes: WP_036187509.1

6. 3',5'-cyclic adenylate-2'-phosphate 2'-phosphatase (CAMPP)
   H2O + 3',5'-cyclic adenosine monophosphate-2'-phosphate → CAMP + H+ + Phosphate  (cytosol)

Genes: WP_036183094.1, WP_036186315.1, WP_036182348.1, WP_036189784.1, WP_036187509.1